53378.3 (emmamglass/ProbioticsAndWomensHealth), a genome-scale metabolic model of Mycobacterium paraffinicum: subsystems with one or two reactions
The model file names no subsystems; reactions are grouped by the subsystem or pathway that their identifiers have in BiGG, VMH, KEGG or MetaCyc, so a group may be only a fragment of its pathway.
The model names genes by KEGG entries, such as mavi:RC58_16325. These are probably homologs, not this organism's own genes.

unsaturated, even numbered fatty acid beta-oxidation
1. Atech2, EC 4.2.1.119, 4.2.1.17, 4.2.1.55
   3-Hydroxybutanoyl-CoA <-> H2O + Crotonyl-CoA  (cytosol)
   Genes: mavi:RC58_16325 or mfj:MFLOJ_07420 or mpa:MAP_3949c or mmal:CKJ54_08285 or mhas:MHAS_00759 or mhas:MHAS_00736 or mia:OCU_33550 or mav:MAV_2551 or mchi:AN480_18040 or mmal:CKJ54_04445 or mdu:MDUV_10150 or mpa:MAP_4136 or mav:MAV_1283 or stri:C7M71_000520 or mia:OCU_17660 or mmal:CKJ54_17920 or mthn:4412656_03735 or mit:OCO_13830 or mrh:MycrhN_0130 or mit:OCO_27820 or mpa:MAP_0549c or mav:MAV_4499 or mmi:MMAR_0465 or sdf:ACG33_12435 or mvq:MYVA_1889 or fal:FRAAL4766 or mshg:MSG_03954 or god:GKZ92_03765 or mye:AB431_25730 or mav:MAV_0247 or mit:OCO_31590 or abai:IMCC26256_1198 or mit:OCO_16500 or mmm:W7S_02540 or mid:MIP_05653 or mit:OCO_19410 or mdu:MDUV_04510 or cuh:BJN34_12490 or mcv:BN43_20451 or mcht:MCHIJ_42380 or mpa:MAP_0683 or mit:OCO_35170 or myo:OEM_11120 or dex:HWD60_13890 or mav:MAV_2558 or mmae:MMARE11_47820 or mhad:B586_03625 or mfj:MFLOJ_26370 or mdu:MDUV_28980 or mshg:MSG_02533

Ethylbenzene degradation
1. R05506, EC 2.3.1.-, 2.3.1.16
   Benzoyl acetyl-CoA + CoA <-> Benzoyl-CoA + Acetyl-CoA  (cytosol)
   Genes: mphl:MPHLCCUG_04188 or mpa:MAP_2646c or mmal:CKJ54_19175 or mav:MAV_2127 or mia:OCU_07750 or mter:4434518_02930 or mav:MAV_3681

cyanate degradation
1. Carbonic acid hydro-lyase, EC 4.2.1.1
   H2CO3 + H+ <-> H2O + CO2  (cytosol)
   Genes: abas:ACPOL_6619 or alg:AQULUS_11450 or mbd:MEBOL_006903 or myo:OEM_01350 or mchi:AN480_23230 or mlp:MLM_1366 or mpa:MAP_0470 or myo:OEM_13420

pyruvate fermentation to acetate and lactate I
1. Pyruvate Dehydrogenase, EC 1.2.1.-, 1.2.1.M10, 1.2.4.1
   NAD + CoA + Pyruvate <-> NADH + CO2 + Acetyl-CoA  (cytosol)
   Genes: des:DSOUD_2790 or mgro:FZ046_12665 or swi:Swit_0839 or myo:OEM_07340 or mpa:MAP_1994 or myo:OEM_15470 or mkn:MKAN_04190 or mpa:MAP_2307c or cnc:CNE_2c01310 or mchi:AN480_08575 or dcb:C3Y92_06225 or mmi:MMAR_3490 or msa:Mycsm_03597 or aym:YM304_08490 or cox:E0W60_31765 or mkn:MKAN_04200 or mdx:BTO20_29355 or nen:NCHU2750_48310 or mkn:MKAN_18225 or cap:CLDAP_39200 or abae:CL176_03720

superpathway of cytosolic glycolysis (plants), pyruvate dehydrogenase and TCA cycle
1. 2-Oxoglutarate dehydrogenase complex, EC 1.2.1.M9, 1.2.4.2, 1.8.1.4
   2-Oxoglutarate + NAD + CoA <-> NADH + CO2 + Succinyl-CoA  (cytosol)
   Genes: des:DSOUD_2790 or mrs:Murru_1802 or bsd:BLASA_3982 or mmal:CKJ54_09975 or eda:GWR55_14050 or dcb:C3Y92_06225 or msa:Mycsm_03597 or cox:E0W60_31765 or mdx:BTO20_29355 or mkn:MKAN_18225 or cap:CLDAP_39200 or abae:CL176_03720

Sphingolipid metabolism
1. Sulfatide sulfohydrolase, EC 3.1.6.1, 3.1.6.8
   Sulfatide + H2O <-> Sulfate + Cerebroside + H+  (cytosol)
   Genes: ipa:Isop_0429 or vir:X953_15095 or alr:DS731_01495 or pvo:PVOR_03948 or phh:AFB00_28850 or plw:D5F53_27840
2. N-Acylsphingosine amidohydrolase, EC 3.5.1.23
   Ceramide + H2O <-> Sphingoid + Fatty acid  (cytosol)
   Genes: nfr:ERS450000_03561

Tropane, piperidine and pyridine alkaloid biosynthesis
1. (E)-cinnamoyl-CoA:(R)-phenyllactate CoA-transferase, EC 2.8.3.17
   (E)-Cinnamoyl-CoA + PLCT <-> (R)-Phenyllactyl-CoA + (E)-Cinnamate + H+  (cytosol)
   Genes: piv:NCTC13079_00074 or pcol:F1325_16665 or cbl:CLK_2708 or cld:CLSPO_c34120 or cbo:CBO3292

Aminoacyl-tRNA biosynthesis
1. Glu-Trna(Gln):L-Glutamine Amido-Ligase(Adp-Forming), EC 6.3.5.7
   Glu-tRNA(Gln) + H2O + ATP + L-Glutamine <-> Gln-tRNA(Gln) + ADP + Phosphate + L-Glutamate + H+  (cytosol)
   Genes: mpa:MAP_3042c or bsd:BLASA_2526 or mit:OCO_36790 or mmal:CKJ54_17430 or mgo:AFA91_02160 or era:ERE_19120
2. Asp-tRNA(Asn):L-glutamine amido-ligase (ADP-forming), EC 6.3.5.6
   Asn-tRNA(Asn) + ADP + Phosphate + L-Glutamate + 2 H+ <-> Asp-tRNA(Asn) + H2O + ATP + L-Glutamine  (cytosol)
   Genes: mpa:MAP_3042c or bsd:BLASA_2526 or mit:OCO_36790 or mmal:CKJ54_17430 or mgo:AFA91_02160 or era:ERE_19120

staurosporine biosynthesis
1. S-adenosyl-L-methionine:3'-demethylstaurosporine O-methyltransferase, EC 2.1.1.139
   3'-Demethylstaurosporine + S-Adenosyl-L-methionine <-> Staurosporine + S-Adenosyl-homocysteine + H+  (cytosol)
   Genes: ag:BAC55218

citrate lyase activation
1. Atp:3'-Dephospho-Coa 5-Triphosphoribosyltransferase, EC 2.4.2.52, 2.7.8.25
   Dephospho-CoA + ATP <-> 2'-(5''-triphosphoribosyl)-3'-dephospho-CoA + Adenine  (cytosol)
   Genes: auh:AWM75_07060

Clavulanic acid biosynthesis
1. clavulanate:NADP+ oxidoreductase
   Clavulanate-9-aldehyde + NADPH + H+ <-> Clavulanate + NADP  (cytosol)
   Genes: sclf:BB341_07840 or svi:Svir_33490

4-hydroxyphenylacetate degradation
1. 4-Hydroxy-2-Oxo-Heptandioate Succinate Semialdehyde-Lyase (Pyruvate-Forming), EC 4.1.2.-, 4.1.2.52
   4-Hydroxy-2-ketopimelate <-> Pyruvate + 4-Oxobutanoate  (cytosol)
   Genes: mit:OCO_14000 or mao:MAP4_0181 or mid:MIP_02720

Lipoic acid metabolism
1. octanoyl-[acp]:protein N6-octanoyltransferase, EC 2.3.1.181
   Apoprotein + Octanoyl-ACP <-> Protein N6-(octanoyl)lysine + H+ + ACP  (cytosol)
   Genes: pah:Poras_1205 or mmal:CKJ54_09965

N-Glycan biosynthesis
1. GDPmannose:dolichyl-phosphate O-beta-D-mannosyltransferase, EC 2.4.1.83
   H+ + GDP-mannose + Dolichyl phosphate <-> Dolichyl phosphate D-mannose + GDP  (cytosol)
   Genes: pyw:PYWP30_00685 or noa:BKM31_23635 or oai:OLEAN_C32750 or mit:OCO_24400 or mba:Mbar_A1132

Sesquiterpenoid and triterpenoid biosynthesis
1. Pentalenene,Nadph:Oxygen 13-Oxidoreductase, EC 1.14.13.133
   Pentalenene + 2 NADPH + 2 O2 + 2 H+ <-> (1R,3aR,5aS,8aR)-1,7,7-trimethyl-1,2,3,3a,5a,6,7,8-octahydrocyclopenta[c]pentalene-4-carbaldehyde + 3 H2O + 2 NADP  (cytosol)
   Genes: ksk:KSE_03600 or sbh:SBI_09680 or sle:sle_13150

bile acid 7alpha-dehydroxylation
1. 7alpha,12alpha-dihydroxy-3-oxochol-4-enoate hydro-lyase, EC 4.2.1.106
   7alpha,12alpha-Dihydroxy-3-oxochol-4-enoate -> 12alpha-Hydroxy-3-oxochola-4,6-dienoate + H2O  (cytosol)
   Genes: ag:ACF20986 or ag:AAC45413

Phenylpropanoid biosynthesis
1. S-Adenosyl-L-Methionine:Caffeoyl-Coa 3-O-Methyltransferase, EC 2.1.1.104
   5-Hydroxyferuloyl-CoA + S-Adenosyl-L-methionine <-> Sinapoyl-CoA + S-Adenosyl-homocysteine + H+  (cytosol)
   Genes: opr:Ocepr_0065 or rrs:RoseRS_2965 or tco:Theco_1395
2. Beta-D-Glucosyl-2-Coumarinate Glucohydrolase, EC 3.2.1.21
   beta-D-Glucosyl-2-coumarinate + H2O <-> 2-Coumarinate + beta-D-Glucose  (cytosol)
   Genes: mfol:DXT68_14260 or lxy:O159_27230 or mchi:AN480_25510 or psei:GCE65_08370

trehalose degradation I (low osmolarity)
1. R06113, EC 3.2.1.122, 3.2.1.93
   H2O + Trehalose 6-phosphate <-> beta-D-Glucose 6-phosphate + beta-D-Glucose  (cytosol)
   Genes: elp:P12B_c3817

enterobacterial common antigen biosynthesis
1. Udp-N-Acetyl-D-Glucosamine:Undecaprenyl-Phosphate N-Acetyl-D-Glucosamine Phosphotransferase, EC 2.7.8.33
   Undecaprenylphosphate + UDP-N-acetylglucosamine <-> Undecaprenyl diphospho N-acetyl-glucosamine + UMP  (cytosol)
   Genes: mshg:MSG_03673

nylon-6 oligomer degradation
1. N-(6-Aminohexanoyl)-6-aminohexanoate amidohydrolase, EC 3.5.1.46
   N-(6-Aminohexanoyl)-6-aminohexanoate + H2O <-> 2 Epsilcapramine  (cytosol)
   Genes: arr:ARUE_c40930

gallate degradation II
1. Gallate:oxygen 3,4-oxidoreductase (decyclizing), EC 1.13.11.3
   Gallate + O2 -> 2-Pyrone-4,6-dicarboxylate + H2O + H+  (cytosol)
   Genes: mchi:AN480_17740 or mmal:CKJ54_15605

beta-alanine biosynthesis II
1. Propionate--Coa Ligase, EC 6.2.1.1, 6.2.1.17
   ATP + CoA + Propionate -> PPi + AMP + H+ + Propionyl-CoA  (cytosol)
   Genes: mav:MAV_0462 or mmc:Mmcs_4809 or mkn:MKAN_04185 or lok:Loa_02491 or thb:N186_05780 or azz:DEW08_02685 or mgi:Mflv_4983

molybdenum cofactor biosynthesis
1. ATP:molybdopterin adenylyltransferase, EC 2.7.7.75
   Molybdopterin + ATP <-> 5'-O-{[({[(5aR,8R,9aR)-2-amino-4-oxo-6-sulfanyl-7-sulfido-3,5,5a,8,9a,10-hexahydro-4H-pyrano[3,2-g]pteridin-8-yl]methoxy}phosphinato)oxy]phosphinato}adenosine + PPi  (cytosol)
   Genes: cfm:BJL90_13390 or rpne:NCTC8284_03738
2. Adenylyl-Molybdopterin:Molybdate Molybdate Transferase (Amp-Forming), EC 2.10.1.1
   Molybdate + H+ + 5'-O-{[({[(5aR,8R,9aR)-2-amino-4-oxo-6-sulfanyl-7-sulfido-3,5,5a,8,9a,10-hexahydro-4H-pyrano[3,2-g]pteridin-8-yl]methoxy}phosphinato)oxy]phosphinato}adenosine <-> Mo-molybdopterin + H2O + AMP  (cytosol)
   Genes: mmm:W7S_04810 or lxl:KDY119_02433 or rul:UC8_57360 or iva:Isova_2221 or mir:OCQ_47170 or aai:AARI_04680

Bisphenol degradation
1. 4-Hydroxyacetophenone Monooxygenase, EC 1.14.13.84
   4'-Hydroxyacetophenone + NADPH + O2 -> 4-Hydroxyphenylacetate + H2O + NADP  (cytosol)
   Genes: npn:JI59_17720 or mid:MIP_04049 or mfj:MFLOJ_51620

Polyketide sugar unit biosynthesis
1. rxn04290, EC 4.2.1.-
   dTDP-4-oxo-6-deoxy-D-glucose -> dTDP 1-ester with (6R)-5,6-dihydro-4-hydroxy-6-methyl-5-oxo-2H-pyran + H2O  (cytosol)
   Genes: ag:ABV49606
2. rxn06929, EC 4.2.1.-, 4.2.1.159
   dTDP-4-oxo-6-deoxy-D-glucose -> dTDP-3,4-dioxo-2,6-dideoxy-D-glucose + H2O  (cytosol)
   Genes: ag:ABV49606

Ether lipid metabolism
1. R07385, EC 3.1.4.4
   Plasmenylethanolamine + H2O <-> 2-Acyl-1-(1-alkenyl)-sn-glycero-3-phosphate + H+ + Aminoethanol  (cytosol)
   Genes: bge:BC1002_5568 or eba:ebA6946 or rsq:Rsph17025_1702 or ppul:RO07_21795 or dma:DMR_36180
2. Plasmenylethanolamine ethanolamine phosphohydrolase, EC 3.1.4.3
   H2O + Plasmenylethanolamine <-> 1-Alkenyl-2-acylglycerol + H+ + Phosphoethanolamine  (cytosol)
   Genes: amq:AMETH_4401

Tetracycline biosynthesis
1. S-adenosyl-L-methionine:pretetramid C-methyltransferase, EC 2.1.1.-, 2.1.1.M31
   1,3,10,11,12-pentahydroxytetracene-2-carboxamide + S-Adenosyl-L-methionine -> S-Adenosyl-homocysteine + H+ + 6-Methylpretetramide  (cytosol)
   Genes: mxe:MYXE_39150
2. 6-methylpretetramide,NADPH:oxygen oxidoreductase (4-hydroxylating), EC 1.14.-.-, 1.14.13.232
   6-Methylpretetramide + NADPH + O2 + H+ -> 4-Hydroxy-6-methylpretetramide + H2O + NADP  (cytosol)
   Genes: ag:AAZ78329 or kau:B6264_18485

Biosynthesis of siderophore group nonribosomal peptides
1. Isochorismate Pyruvate-Lyase (Salicylate-Forming), EC 4.2.99.21
   Isochorismate -> Pyruvate + SALC  (cytosol)
   Genes: amr:AM1_2333 or mmal:CKJ54_07980
2. (2S,3S)-2,3-dihydro-2,3-dihydroxybenzoate:NAD+ oxidoreductase, EC 1.3.1.28
   2,3-Dihydroxy-2,3-dihydrobenzoate + NAD -> NADH + H+ + 2,3-Dihydroxybenzoate  (cytosol)
   Genes: strr:EKD16_14375

rebeccamycin biosynthesis
1. 4'-demethylrebeccamycin D-glucose-lyase, EC 4.3.3.5
   1,11-dichloro-12-(beta-D-glucopyranosyl)-12,13-dihydro-5H-indolo[2,3-a]pyrrolo[3,4-c]carbazole-5,7(6H)-dione + H2O <-> Dichloroarcyriaflavin A + beta-D-Glucose  (cytosol)
   Genes: ag:BAC10673

Phosphonate and phosphinate metabolism
1. Phosphoenolpyruvate 2,3-phosphonomutase, EC 5.4.2.9
   3-Phosphonopyruvate -> Phosphoenolpyruvate + H+  (cytosol)
   Genes: nbr:O3I_021395
2. acetyl-CoA:demethylphosphinothricin N-acetyltransferase, EC 2.3.1.-, 2.3.1.183
   Demethylphosphinothricin + Acetyl-CoA <-> N-Adpt + CoA + H+  (cytosol)
   Genes: sxi:SXIM_43020

superpathway of seleno-compound metabolism
1. O3-Acetyl-L-serine acetate-lyase (adding hydrogen sulfide), EC 2.5.1.47
   O-Acetyl-L-serine + Selenide <-> Acetate + Selenocysteine  (cytosol)
   Genes: pfla:Pflav_073950 or mit:OCO_03890 or mpa:MAP_2123

methanol oxidation to carbon dioxide
1. S-(Hydroxymethyl)Mycothiol:Nad+ Oxidoreductase, EC 1.1.1.306
   (1S,2R,3R,4S,5S,6R)-2,3,4,5,6-pentahydroxycyclohexyl 2-{[N-acetyl-S-(hydroxymethyl)-L-cysteinyl]amino}-2-deoxy-alpha-D-glucopyranoside + NAD <-> S-Formylmycothiol + NADH + H+  (cytosol)
   Genes: bfa:Bfae_21860 or mpa:MAP_2008

Puromycin biosynthesis
1. rxn03942, EC 2.3.-.-
   N6,N6,O-Trimethylpuromycin-5'-phosphate + Acetyl-CoA -> N-Acetyl-N6,N6,O-tridemethylpuromycin-5'-phosphate + CoA + H+  (cytosol)
   Genes: ag:AAA64928
2. R05677
   N-Acetylpuromycin + H2O <-> Puromycin + Acetate  (cytosol)
   Genes: ag:CAA63158

4-hydroxymandelate degradation
1. (S)-4-Hydroxymandelate racemase, EC 5.1.2.2
   (S)-4-Hydroxymandelate <-> (R)-4-Hydroxymandelate  (cytosol)
   Genes: bbet:F8237_10760

phenazine-1-carboxylate biosynthesis
1. (2S)-2-Amino-4-Deoxychorismate:L-Glutamate Aminotransferase, EC 2.6.1.86
   L-Glutamine + Chorismate <-> 2-amino-2-deoxyisochorismic acid + L-Glutamate  (cytosol)
   Genes: mste:MSTE_00260

sulfide oxidation III (persulfide dioxygenase)
1. S-sulfanylglutathione:oxygen oxidoreductase, EC 1.13.11.18
   S-Sulfanylglutathione + H2O + O2 -> GSH + H+ + Sulfite  (cytosol)
   Genes: hyn:F9K07_05350

Biosynthesis of vancomycin group antibiotics
1. rxn04476
   dTDP-3-amino-2,3,6-trideoxy-D-threo-hexopyranos-4-ulose + S-Adenosyl-L-methionine -> dTDP-3-amino-2,3,6-trideoxy-C-methyl-D-erythro-hexopyranos-4-ulose + S-Adenosyl-homocysteine + H+  (cytosol)
   Genes: sfi:SFUL_5278

S-methyl-5'-thioadenosine degradation III
1. S-Methyl-5'-Thioadenosine Amidohydrolase, EC 3.5.4.31
   H2O + H+ + 5-Methylthioadenosine <-> 5'-Deoxy-5'-methylthioinosine + NH3  (cytosol)
   Genes: mnv:MNVI_29730

Dioxin degradation
1. Salicylate Nadh Oxygen Oxidoreductase 1 Hydroxylating Decarboxylating, EC 1.14.13.1
   NADH + O2 + 2 H+ + SALC -> H2O + NAD + CO2 + Catechol  (cytosol)
   Genes: ais:BUW96_28700 or thaa:CFI11_10095

acetyl-CoA fermentation to butanoate II
1. (S)-3-Hydroxybutanoyl-CoA:NADP+ oxidoreductase, EC 1.1.1.157, 1.1.1.36
   3-Hydroxybutanoyl-CoA + NADP <-> NADPH + H+ + Acetoacetyl-CoA  (cytosol)
   Genes: mav:MAV_4681

mevalonate pathway II (archaea)
1. phosphomevalonate decarboxylase
   5-phosphomevalonate + H+ -> Isopentenyl phosphate + H2O + CO2  (cytosol)

type IV lipoteichoic acid biosynthesis (S. pneumoniae)
1. choline transport via diffusion (extracellular to periplasm)
   Choline [extracellular] <-> Choline [cytosol]

L-lysine biosynthesis I
1. L-Aspartate-4-Semialdehyde Hydro-Lyase (Adding Pyruvate And Cyclizing), EC 4.2.1.52
   Pyruvate + L-Aspartate4-semialdehyde -> Dihydrodipicolinate + 2 H2O + H+  (cytosol)

poly(ribitol phosphate) wall teichoic acid biosynthesis I (B. subtilis)
1. Udp-N-Acetyl-D-Mannosamine:N-Acetyl-Beta-D-Glucosaminyldiphosphoundecaprenol Beta-1,4-N-Acetylmannosaminyltransferase, EC 2.4.1.187
   UDP-N-acetyl-D-mannosamine + Undecaprenyl diphospho N-acetyl-glucosamine <-> N-Acetyl-beta-D-mannosaminyl-1,4-N-acetyl-D- glucosaminyldiphosphoundecaprenol + UDP  (cytosol)

capsaicin biosynthesis
1. rxn41088_c
   9 NADPH + 8 H+ + Isobutyryl-CoA + 2 Malonyl-acyl-carrierprotein- <-> (E)-8-methyl-6-nonenoate + 5 H2O + 9 NADP + CoA + 2 ACP  (cytosol)
2. RXN-8926
   3 H2O + H+ + Isobutyryl-CoA + 2 Malonyl-acyl-carrierprotein- <-> 4 O2 + CoA + 2 ACP + (E)-8-methyl-6-nonenoate  (cytosol)

superpathway of phospholipid biosynthesis I (bacteria)
1. Acyl-Coa:Sn-Glycerol-3-Phosphate 1-O-Acyltransferase, EC 2.3.1.15
   Glycerol-3-phosphate + strcoa <-> CoA + 1-octadecanoyl-sn-glycerol 3-phosphate  (cytosol)

anaerobic aromatic compound degradation (Thauera aromatica)
1. phenylacetyl-CoA dehydrogenase, EC 1.17.5.1
   H2O + Phenylacetyl-CoA + 2 Ubiquinone-8 -> 2 Ubiquinol-8 + Phenylglyoxylyl-CoA  (cytosol)

iron reduction and absorption
1. RXN-9458.ce
   2 Fe2+ [extracellular] <-> 2 Fe2+ [cytosol]

1,3-propanediol biosynthesis (engineered)
1. D-glucose transport in via proton symport
   D-Glucose [extracellular] + H+ [extracellular] <-> D-Glucose [cytosol] + H+ [cytosol]